Selenocysteinyl-tRNA(Sec) biosynthesis in Aedoeadaptatus ivorii

Class: Aminoacyl-tRNA biosynthesis. Proteins placed by automatic annotation (unreviewed entries).

Sub-pathway: selenocysteinyl-tRNA(Sec) from L-seryl-tRNA(Sec) (bacterial route)
Step 1 of 1: L-seryl-tRNA(Sec) selenium transferase (EC 2.9.1.1). Genes: selA (NCTC13079_00350, A0A3S5C259)
  L-seryl-tRNA(Sec) + selenophosphate + H(+) = L-selenocysteinyl-tRNA(Sec) + phosphate [RHEA:22728]
